Protein modification > phosphorylation > protein serine/threonine phosphatase superfamily > PPP Fe-Zn-dependent phosphatase families > PP4-class phosphatase complex
Physcomitrium patens, MapMan bin assignment (MapMan store resource 542)

Identifier: 18.4.25.1.3
Parent bin: Protein modification > phosphorylation > protein serine/threonine phosphatase superfamily > PPP Fe-Zn-dependent phosphatase families
Child terms with annotated genes: Protein modification > phosphorylation > protein serine/threonine phosphatase superfamily > PPP Fe-Zn-dependent phosphatase families > PP4-class phosphatase complex > catalytic component PPX (2); Protein modification > phosphorylation > protein serine/threonine phosphatase superfamily > PPP Fe-Zn-dependent phosphatase families > PP4-class phosphatase complex > regulatory component PP4R2 (1); Protein modification > phosphorylation > protein serine/threonine phosphatase superfamily > PPP Fe-Zn-dependent phosphatase families > PP4-class phosphatase complex > regulatory component PP4R3 (7)

Protein modification > phosphorylation > protein serine/threonine phosphatase superfamily > PPP Fe-Zn-dependent phosphatase families > PP4-class phosphatase complex > catalytic component PPX (2):
- pp3c24_5950v3.1
- pp3c8_17660v3.1

Protein modification > phosphorylation > protein serine/threonine phosphatase superfamily > PPP Fe-Zn-dependent phosphatase families > PP4-class phosphatase complex > regulatory component PP4R2 (1):
- pp3c20_5600v3.1

Protein modification > phosphorylation > protein serine/threonine phosphatase superfamily > PPP Fe-Zn-dependent phosphatase families > PP4-class phosphatase complex > regulatory component PP4R3 (7):
pp3c4_6900v3.1, pp3c3_34670v3.1, pp3c8_1595v3.1, pp3c4_23450v3.1, pp3c8_1590v3.1, pp3c12_11410v3.1, pp3c26_3230v3.1
